# Predicted complex CLIC2-CLIC4-CLIC5-CLIC6 and others
Organism: Homo sapiens
Complex Portal accession: CPX-24608

Components:
- CLIC2 (Chloride intracellular channel protein 2, UniProt O15247)
- SEPHS1 (Zincore component SEPHS1, UniProt P49903)
- CLIC6 (Chloride intracellular channel protein 6, UniProt Q96NY7)
- CLIC5 (Chloride intracellular channel protein 5, UniProt Q9NZA1)
- CLIC4 (Chloride intracellular channel protein 4, UniProt Q9Y696)

hu.MAP: huMAP3_12519.1
Evidence: machine learning method evidence used in automatic assertion (ECO:0008004)